Organism: Thalassotalea crassostreae LPB0090, genome GCF_001831495.1 (Gammaproteobacteria); 8 of 11 orthologous groups of one pathway present.

- Gdh, Glucose 1-dehydrogenase (COG1063; EC 1.1.1.47): LT090_RS06655 (WP_068545159.1, 337 aa), LT090_RS14880 (WP_068544338.1, 341 aa)
  (1) D-glucose + NADP(+) = D-glucono-1,5-lactone + NADPH + H(+). (2) D-glucose + NAD(+) = D-glucono-1,5-lactone + NADH + H(+)
- Gld, Glucose 1-dehydrogenase (COG2303; EC 1.1.5.9): LT090_RS00790 (WP_068546176.1, 567 aa), LT090_RS04260 (WP_068546041.1, 540 aa)
  a quinone + D-glucose = D-glucono-1,5-lactone + a quinol
- Gnl, Gluconolactonase (COG3386; EC 3.1.1.17): LT090_RS14625 (WP_068544297.1, 299 aa)
  D-glucono-1,5-lactone + H2O = D-gluconate + H(+)
- GntF, Gluconate kinase (COG1070; EC 2.7.1.12): LT090_RS07815 (WP_068547581.1, 463 aa)
  D-gluconate + ATP = 6-phospho-D-gluconate + ADP + H(+)
- Gad, Gluconate dehydratase (COG4948; EC 4.2.1.39): LT090_RS01740 (WP_068546849.1, 383 aa), LT090_RS03010 (WP_068544785.1, 391 aa)
  D-gluconate = 2-dehydro-3-deoxy-D-gluconate + H2O
- CutA, Glyceraldehyde dehydrogenase large chain (COG1529; EC 1.2.99.8): LT090_RS08530 (WP_082897156.1, 752 aa)
  D-glyceraldehyde + A + H2O = (R)-glycerate + AH2 + H(+)
- CutC, Glyceraldehyde dehydrogenase small chain (COG2080; EC 1.2.99.8): LT090_RS08525 (WP_068546342.1, 154 aa)
  D-glyceraldehyde + A + H2O = (R)-glycerate + AH2 + H(+)
- GarK, Glycerate 2-kinase (COG1929; EC 2.7.1.165): LT090_RS00440 (WP_068546237.1, 378 aa)
  (R)-glycerate + ATP = (2R)-2-phosphoglycerate + ADP + H(+)
Not found in this genome: GntK (COG3265), CutB (COG1319), GckA (COG2379)

Pathway or system: Non-phosphorylated Entner-Doudoroff pathway.
